LPS lipid A biosynthesis in Streptococcus rubneri

Class: Bacterial outer membrane biogenesis. Proteins placed by automatic annotation (unreviewed entries).

Member: glucosamine-1-phosphate N-acetyltransferase (EC 2.3.1.157); UDP-N-acetylglucosamine diphosphorylase (EC 2.7.7.23). Genes: glmU (E5S68_00730, A0A4Z1DW13)
  alpha-D-glucosamine 1-phosphate + acetyl-CoA = N-acetyl-alpha-D-glucosamine 1-phosphate + CoA + H(+) [RHEA:13725]
  N-acetyl-alpha-D-glucosamine 1-phosphate + UTP + H(+) = UDP-N-acetyl-alpha-D-glucosamine + diphosphate [RHEA:13509]
